Heme O biosynthesis in Gluconacetobacter takamatsuzukensis

Class: Porphyrin-containing compound metabolism. Proteins placed by automatic annotation (unreviewed entries).

Sub-pathway: heme O from protoheme
Step 1 of 1: heme o synthase (EC 2.5.1.141). Genes: ctaB (HLH27_06055, A0A7W4KCV8)
  heme b + (2E,6E)-farnesyl diphosphate + H2O = Fe(II)-heme o + diphosphate [RHEA:28070]
